O-Antigen nucleotide sugar biosynthesis - Nocardioides renjunii
KEGG pathway nrn00541
Organism: Nocardioides renjunii (Prokaryotes > Bacteria > Actinomycetota > Nocardioides)
Derived from the reference map by orthology, which does not show that the pathway is active here.
Only part of this genome's gene assignments is listed here.
Class: Metabolism > Glycan biosynthesis and metabolism

## dTDP-L-Rha biosynthesis, Glc-1P => dTDP-L-Rha (module M00793, complete in this genome)
Step 1: D-Glucose 1-phosphate => dTDP-glucose. dTTP + D-Glucose 1-phosphate <=> Diphosphate + dTDP-glucose (R02328, EC 2.7.7.24). Catalysed by glucose-1-phosphate thymidylyltransferase: rfbA (SHK17_18220).
Step 2: dTDP-glucose => dTDP-4-oxo-6-deoxy-D-glucose. dTDP-glucose <=> dTDP-4-oxo-6-deoxy-D-glucose + H2O (R06513, EC 4.2.1.46). Catalysed by dTDP-glucose 4,6-dehydratase: rfbB (SHK17_18230).
Step 3: dTDP-4-oxo-6-deoxy-D-glucose => dTDP-4-dehydro-beta-L-rhamnose. Reaction R06514.
Step 4: dTDP-4-dehydro-beta-L-rhamnose => dTDP-L-rhamnose. Reaction R02777.

## Further reactions
UDP-2-acetamido-2,6-dideoxy-beta-L-talose <=> UDP-N-acetyl-beta-L-fucosamine (R10676, EC 5.1.3.28). Catalysed by UDP-N-acetyl-L-fucosamine synthase: wecB (SHK17_19995).
dTDP-4-oxo-6-deoxy-D-glucose => dTDP-4-amino-4,6-dideoxy-D-galactose. dTDP-4-amino-4,6-dideoxy-D-galactose + 2-Oxoglutarate <=> dTDP-4-oxo-6-deoxy-D-glucose + L-Glutamate (R04438, EC 2.6.1.59). Catalysed by dTDP-4-amino-4,6-dideoxygalactose transaminase: rffA (SHK17_15290).
D-Mannose 1-phosphate <=> GDP-mannose. GTP + D-Mannose 1-phosphate <=> Diphosphate + GDP-mannose (R00885, EC 2.7.7.13). Catalysed by mannose-1-phosphate guanylyltransferase: SHK17_01215.
N-Acetyl-alpha-D-glucosamine 1-phosphate => UDP-N-acetyl-alpha-D-glucosamine. UTP + N-Acetyl-alpha-D-glucosamine 1-phosphate <=> Diphosphate + UDP-N-acetyl-alpha-D-glucosamine (R00416, EC 2.7.7.23). Catalysed by bifunctional UDP-N-acetylglucosamine pyrophosphorylase / glucosamine-1-phosphate N-acetyltransferase: glmU (SHK17_16950).

## Modules complete in this genome
dTDP-L-Rha biosynthesis, Glc-1P => dTDP-L-Rha (M00793)
